Organism: Pseudoxanthomonas suwonensis 11-1. Proteins placed by automatic annotation (unreviewed entries).

Sub-pathway: glutathione from L-cysteine and L-glutamate
Step 2 of 2: glutathione synthase (EC 6.3.2.3). Genes: gshB (Psesu_2400, E6WVN4)
  gamma-L-glutamyl-L-cysteine + glycine + ATP = glutathione + ADP + phosphate + H(+) [RHEA:13557]

Pathway: glutathione biosynthesis (sulfur metabolism) in Pseudoxanthomonas suwonensis 11-1.
